Glycoside Hydrolase family GH85

CAZy family.
Known Activities: endo-β-N-acetylglucosaminidase (EC 3.2.1.96)
Mechanism: Retaining
Clan: GH-K
Catalytic Nucleophile/Base: carbonyl oxygen of C-2 acetamido group of substrate
Catalytic Proton Donor: Glu

Characterized enzymes:
endo-β-N-acetylglucosaminidases (Endo-BN; ENGase), EC 3.2.1.96 - Bacteroides nordii; GenBank WP_007484749.1; UniProt A0A413VBA8, I8XMP9
endoglycosidase (BLD_0197), EC 3.2.1.96 - Bifidobacterium longum DJO10A; GenBank ACD97643.1; UniProt B3DQP7
endoglycosidase (EndoBB; Bl_Endo85; BL1335), EC 3.2.1.96 - Bifidobacterium longum NCC2705; GenBank AAN25135.1; UniProt Q8G4P3
endo-β-N-acetylglucosaminidase A (EndoA; Endo A; Endo-A), EC 3.2.1.96 - Glutamicibacter protophormiae AKU 0647; GenBank AAD10851.1; UniProt Q9ZB22; PDB 2VTF, 3FHA, 3FHQ
endo-β-N-acetylglucosaminidase (Endo-BH; BH0785), EC 3.2.1.96 - Halalkalibacterium halodurans C-125; GenBank BAB04504.1; UniProt Q9KER4
endo-β-N-acetylglucosaminidase D (EndoD; Endo-D; Endo D; sp234), EC 3.2.1.96 - Streptococcus pneumoniae; GenBank BAB62042.1; UniProt A0A0H2UNT5, Q93HW0
endo-β-N-acetylglucosaminidase D (EndoD;Endo-D;Sp0498;SP_0498), EC 3.2.1.96 - Streptococcus pneumoniae TIGR4; GenBank AAK74656.1; UniProt A0A0H2UNT5, Q93HW0, Q97S90; PDB 2W91, 2W92
endo-β-N-acetylglucosaminidase (ENGase;AtENGase85B);At3g11040), EC 3.2.1.96 - Arabidopsis thaliana; GenBank AAF01517.1; UniProt A0A1I9LSS7, A0A1I9LSS8, A0A2H1ZEI4, Q9SRL4
endo-β-N-acetylglucosaminidase (ENGase;At5g05460), EC 3.2.1.96 - Arabidopsis thaliana; GenBank NP_196165.3; UniProt A0A5S9Y3U6, F4JZC2, Q9FLA9
endo-β-N-acetylglucosaminidase (Endo-M;Endo-CE;F01F1.10), EC 3.2.1.96 - Caenorhabditis elegans Bristol N2; GenBank BAB84821.1; UniProt Q19089, Q65ZJ9, Q8TA65
endo-β-N-acetylglucosaminidase (Endo-CC1; CC1G_11102), EC 3.2.1.96 - Coprinopsis cinerea okayama7#130; GenBank EAU82416.1; UniProt A8P7P2
endo-β-N-acetylglucosaminidase (Endo-CC2; CC1G_13852), EC 3.2.1.96 - Coprinopsis cinerea okayama7#130; GenBank EFI28323.1; UniProt D6RKV4
endo-β-N-acetylglucosaminidase (Engase1;ENGase;Flj21865), EC 3.2.1.96 - Homo sapiens; GenBank AAM80487.1; UniProt B4DVK0, Q8NFI3, Q9H6U4
endo-β-N-acetylglucosaminidase M (EndoM; Endo M; Endo-M), EC 3.2.1.96 - Mucor hiemalis; GenBank BAB43869.1; UniProt Q9C1S6
endo-β-N-acetylglucosaminidase (Endo-Om), EC 3.2.1.96 - Ogataea minuta IFO10746; GenBank BAN20080.1; UniProt R4WHQ8